Protoheme biosynthesis in Lentinus tigrinus ALCF2SS1-6

Class: Porphyrin-containing compound metabolism. Proteins placed by automatic annotation (unreviewed entries).

Sub-pathway: protoheme from protoporphyrin-IX
Step 1 of 1: protoporphyrin ferrochelatase (EC 4.98.1.1). Genes: L227DRAFT_576345 (A0A5C2S5Q1)
  heme b + 2 H(+) = protoporphyrin IX + Fe(2+) [RHEA:22584]
